Mugineic acid biosynthesis

Organism: Oryza rufipogon
Source: Plant Reactome R-ORU-9025754

Inferred computationally, by protein orthology, from the curated rice pathway; names of forms and residue numbers follow that pathway's proteins.

Parent pathway: Response to iron deficiency

Steps (the source gives no order; links and order are inferred where one step's product is used by another):

Step 1. Synthesis of SAM
Inputs: L-Met + H2O + ATP
Outputs: PPi + AdoMet + Pi
Takes place in: cytosol
Catalyst: SAM Synthase, methionine adenosyltransferase activity (EC 2.5.1.6)
Where:
  L-Met = L-methionine zwitterion
  AdoMet = S-adenosyl-L-methionine zwitterion
  SAM Synthase = any of ORUFI01G13240, ORUFI05G02560, ORUFI01G14960
Followed by: step 2

Step 2. Synthesis of nicotianamine
Inputs: AdoMet
Outputs: 5'-methylthioadenosine + nicotianamine
Takes place in: cytosol
Catalyst: NAS, nicotianamine synthase activity (EC 2.5.1.43)
Where:
  5'-methylthioadenosine = 5'-S-methyl-5'-thioadenosine
  nicotianamine = (S,S,S)-nicotianamine
  NAS = any of ORUFI07G19300, ORUFI07G28030

Step 3. Synthesis of DMA
Inputs: 3''-deamino-3''-oxonicotianamine + NADPH
Outputs: 2'-deoxymugineic acid + NADP+
Takes place in: cytosol
Catalyst: ORUFI03G09980, 3''-deamino-3''-oxonicotianamine reductase activity (EC 1.1.1.285)
Leads on, in another pathway, to: DMA efflux mediated by TOM1 (in Iron uptake and transport in root vascular system)

Participating genes (6): ORUFI01G13240, ORUFI01G14960, ORUFI03G09980, ORUFI05G02560, ORUFI07G19300, ORUFI07G28030